Molybdopterin biosynthesis in Chiloscyllium punctatum

Class: Cofactor biosynthesis. Proteins placed by automatic annotation (unreviewed entries).

Member: molybdopterin synthase (EC 2.8.1.12). Genes: MOCS2 (chiPu_0010833, A0A401SPR1)
  2 [molybdopterin-synthase sulfur-carrier protein]-C-terminal-Gly-aminoethanethioate + cyclic pyranopterin phosphate + H2O = molybdopterin + 2 [molybdopterin-synthase sulfur-carrier protein]-C-terminal Gly-Gly + 2 H(+) [RHEA:26333]
Member: molybdopterin molybdotransferase (EC 2.10.1.1); molybdopterin adenylyltransferase (EC 2.7.7.75). Genes: chiPu_0004287 (A0A401S650)
  adenylyl-molybdopterin + molybdate = Mo-molybdopterin + AMP + H(+) [RHEA:35047]
  molybdopterin + ATP + H(+) = adenylyl-molybdopterin + diphosphate [RHEA:31331]
Member: molybdopterin-synthase adenylyltransferase (EC 2.7.7.80); molybdopterin synthase sulfurtransferase (EC 2.8.1.11). Genes: MOCS3 (chiPu_0001103, A0A401RX51)
  [molybdopterin-synthase sulfur-carrier protein]-C-terminal Gly-Gly + ATP + H(+) = [molybdopterin-synthase sulfur-carrier protein]-C-terminal Gly-Gly-AMP + diphosphate [RHEA:43616]
  [molybdopterin-synthase sulfur-carrier protein]-C-terminal Gly-Gly-AMP + S-sulfanyl-L-cysteinyl-[cysteine desulfurase] + AH2 = [molybdopterin-synthase sulfur-carrier protein]-C-terminal-Gly-aminoethanethioate + L-cysteinyl-[cysteine desulfurase] + A + AMP + 2 H(+) [RHEA:48612]
Member: cyclic pyranopterin monophosphate synthase (EC 4.6.1.17). Genes: chiPu_0012656 (A0A401SUY8)
  (8S)-3',8-cyclo-7,8-dihydroguanosine 5'-triphosphate = cyclic pyranopterin phosphate + diphosphate [RHEA:49580]
Other members. Genes: chiPu_0033283 (A0A401U1H4)
